BMAL1/CLOCK complex

Organism: Bos taurus

Regulation:
[Period circadian protein homolog 1:Cryptochrome-1] inhibits (-) BMAL1/CLOCK complex
BMAL1/CLOCK complex activates (+) BMAL1/CLOCK complex

Subunits:
Atrial natriuretic peptide receptor 2 (NPR2, UniProt P46197), EC 4.6.1.2. Receptor for the C-type natriuretic peptide NPPC/CNP hormone. Has guanylate cyclase activity upon binding of its ligand. May play a role in the regulation of skeletal growth.
Hypoxia-inducible factor 1-alpha (HIF1A, UniProt Q9XTA5). Functions as a master transcriptional regulator of the adaptive response to hypoxia. Under hypoxic conditions, activates the transcription of over 40 genes, including erythropoietin, glucose transporters, glycolytic enzymes, vascular endothelial growth factor, HILPDA, and other genes whose protein products increase oxygen delivery or facilitate metabolic adaptation to hypoxia. Plays an essential role in embryonic vascularization, tumor angiogenesis and pathophysiology of ischemic disease. Heterodimerizes with ARNT; heterodimer binds to core DNA sequence 5'-TACGTG-3' within the hypoxia response element (HRE) of target gene promoters (By similarity). Activation requires recruitment of transcriptional coactivators such as CREBBP and EP300. Activity is enhanced by interaction with both, NCOA1 or NCOA2. Interaction with redox regulatory protein APEX seems to activate CTAD and potentiates activation by NCOA1 and CREBBP. Involved in the axonal distribution and transport of mitochondria in neurons during hypoxia (By similarity).